A KEGG organism pathway
Organism: Meiothermus taiwanensis (Prokaryotes > Bacteria > Deinococcota > Meiothermus)
Genes are placed on KEGG's reference pathway by orthology. The organism may not use every step.

Reaction sequence 1 (genes listed for only part of it):
(1) Malonyl-[acyl-carrier protein] => Malonyl-[acp] methyl ester. Reaction R09543. No gene is listed for this step.
(2) Malonyl-[acp] methyl ester => 3-Ketoglutaryl-[acp] methyl ester. Malonyl-[acp] methyl ester + Malonyl-[acyl-carrier protein] <=> 3-Ketoglutaryl-[acp] methyl ester + CO2 + Acyl-carrier protein (R10115, EC 2.3.1.179). Catalysed by 3-oxoacyl-[acyl-carrier-protein] synthase II: Mtai_v1c23920.
(3) 3-Ketoglutaryl-[acp] methyl ester => 3-Hydroxyglutaryl-[acp] methyl ester. 3-Ketoglutaryl-[acp] methyl ester + NADPH + H+ <=> 3-Hydroxyglutaryl-[acp] methyl ester + NADP+ (R10116, EC 1.1.1.100). Catalysed by 3-oxoacyl-[acyl-carrier protein] reductase: Mtai_v1c23880, Mtai_v1c24030, Mtai_v1c05750, Mtai_v1c07580.
(4) 3-Hydroxyglutaryl-[acp] methyl ester => Enoylglutaryl-[acp] methyl ester. 3-Hydroxyglutaryl-[acp] methyl ester <=> Enoylglutaryl-[acp] methyl ester + H2O (R10117, EC 4.2.1.59). Catalysed by 3-hydroxyacyl-[acyl-carrier-protein] dehydratase: Mtai_v1c23660.
(5) Enoylglutaryl-[acp] methyl ester => Glutaryl-[acp] methyl ester. Enoylglutaryl-[acp] methyl ester + NADPH + H+ <=> Glutaryl-[acp] methyl ester + NADP+ (R10118, EC 1.3.1.10). Catalysed by enoyl-[acyl-carrier protein] reductase I: Mtai_v1c25800.
(6) Glutaryl-[acp] methyl ester => 3-Ketopimeloyl-[acp] methyl ester. Glutaryl-[acp] methyl ester + Malonyl-[acyl-carrier protein] <=> 3-Ketopimeloyl-[acp] methyl ester + CO2 + Acyl-carrier protein (R10119, EC 2.3.1.179). Catalysed by 3-oxoacyl-[acyl-carrier-protein] synthase II: Mtai_v1c23920.
(7) 3-Ketopimeloyl-[acp] methyl ester => 3-Hydroxypimeloyl-[acp] methyl ester. 3-Ketopimeloyl-[acp] methyl ester + NADPH + H+ <=> 3-Hydroxypimeloyl-[acp] methyl ester + NADP+ (R10120, EC 1.1.1.100). Catalysed by 3-oxoacyl-[acyl-carrier protein] reductase: Mtai_v1c23880, Mtai_v1c24030, Mtai_v1c05750, Mtai_v1c07580.
(8) 3-Hydroxypimeloyl-[acp] methyl ester => Enoylpimeloyl-[acp] methyl ester. 3-Hydroxypimeloyl-[acp] methyl ester <=> Enoylpimeloyl-[acp] methyl ester + H2O (R10121, EC 4.2.1.59). Catalysed by 3-hydroxyacyl-[acyl-carrier-protein] dehydratase: Mtai_v1c23660.
(9) Enoylpimeloyl-[acp] methyl ester => Pimeloyl-[acyl-carrier protein] methyl ester. Enoylpimeloyl-[acp] methyl ester + NADPH + H+ <=> Pimeloyl-[acyl-carrier protein] methyl ester + NADP+ (R10122, EC 1.3.1.10). Catalysed by enoyl-[acyl-carrier protein] reductase I: Mtai_v1c25800.
(10) Pimeloyl-[acyl-carrier protein] methyl ester => Pimeloyl-[acyl-carrier protein]. Reaction R09725. No gene is listed for this step.

Further reactions:
- Biotin => Biotinyl-5'-AMP. ATP + Biotin <=> Diphosphate + Biotinyl-5'-AMP (R01074, EC 6.3.4.15). Catalysed by BirA family transcriptional regulator, biotin operon repressor / biotin---[acetyl-CoA-carboxylase] ligase: Mtai_v1c20620.
- Biotinyl-5'-AMP => Holo-[carboxylase]. Biotinyl-5'-AMP + Apo-[carboxylase] <=> AMP + Holo-[carboxylase] (R05145, EC 6.3.4.15). Catalysed by BirA family transcriptional regulator, biotin operon repressor / biotin---[acetyl-CoA-carboxylase] ligase: Mtai_v1c20620.

Name of this pathway: Biotin metabolism - Meiothermus taiwanensis
KEGG pathway mtai00780
Class: Metabolism > Metabolism of cofactors and vitamins

Biotin (vitamin H or vitamin B7) is the essential cofactor of biotin-dependent carboxylases, such as pyruvate carboxylase and acetyl-CoA carboxylase. Mammals cannot synthesize biotin, while in bacteria, fungi, and plants it is synthesized from pimelate thioester through different pathways. In E. coli and many organisms, pimelate thioester is derived from malonyl-ACP. The pathway starts with the methylation to malonyl-ACP methyl ester, followed by the fatty acid chain elongation cycle to form pimeloyl-ACP methyl ester, which is then demethylated to form pimeloyl-ACP. Pimeloyl-ACP is converted to biotin through the final four steps in the biotin bicyclic ring assembly, which are conserved among biotin-producing organisms. In B. subtilis, biotin is derived from pimeloyl-ACP formed by oxidative cleavage of long-chain acyl-ACPs. Some bacteria synthesize biotin from pimeloyl-CoA derived from pimelate. Biotin is covalently attached to biotin-dependent carboxylase by biotin protein ligase, also known as holocarboxylase synthase in mammals, to form an active holocarboxylase. After degradation of the biotinylated carboxylase into biocytin, it is further degraded by biotinidase to release free biotin, which is recycled in holocarboxylase synthesis. Biotin is catabolized by beta-oxidation of the valeric acid side chain or oxidation of sulfur in the heterocyclic ring.
